CMP-3-deoxy-D-manno-octulosonate biosynthesis in Candidatus Omnitrophus magneticus

Class: Nucleotide-sugar biosynthesis. Proteins placed by automatic annotation (unreviewed entries).

Sub-pathway: CMP-3-deoxy-D-manno-octulosonate from 3-deoxy-D-manno-octulosonate and CTP
Step 1 of 1: 3-deoxy-manno-octulosonate cytidylyltransferase (EC 2.7.7.38). Genes: kdsB (OMAG_000425, A0A0F0CVY8)
  3-deoxy-alpha-D-manno-oct-2-ulosonate + CTP = CMP-3-deoxy-beta-D-manno-octulosonate + diphosphate [RHEA:23448]
